Pathway: Cysteine and methionine metabolism - Shewanella baltica OS195
KEGG pathway sbn00270
Organism: Shewanella baltica OS195 (Prokaryotes > Bacteria > other Gammaproteobacteria > Shewanella)
Derived from the reference map by orthology, which does not show that the pathway is active here.
Class: Metabolism > Amino acid metabolism

Methionine biosynthesis, aspartate => homoserine => methionine (module M00017, complete in this genome)
1) L-Aspartate => 4-Phospho-L-aspartate. ATP + L-Aspartate <=> ADP + 4-Phospho-L-aspartate (R00480, EC 2.7.2.4). Catalysed by aspartate kinase: Sbal195_3266, Sbal195_3840; bifunctional aspartokinase / homoserine dehydrogenase 1: Sbal195_1304; bifunctional aspartokinase / homoserine dehydrogenase 2: Sbal195_0561.
2) 4-Phospho-L-aspartate => L-Aspartate 4-semialdehyde. L-Aspartate 4-semialdehyde + Orthophosphate + NADP+ <=> 4-Phospho-L-aspartate + NADPH + H+ (R02291, EC 1.2.1.11). Catalysed by aspartate-semialdehyde dehydrogenase: Sbal195_2838.
3) L-Aspartate 4-semialdehyde <=> L-Homoserine. L-Homoserine + NAD+ <=> L-Aspartate 4-semialdehyde + NADH + H+ (R01773, EC 1.1.1.3). Catalysed by bifunctional aspartokinase / homoserine dehydrogenase 1: Sbal195_1304; bifunctional aspartokinase / homoserine dehydrogenase 2: Sbal195_0561. Alternatively: L-Homoserine + NADP+ <=> L-Aspartate 4-semialdehyde + NADPH + H+ (R01775, EC 1.1.1.3). Catalysed by bifunctional aspartokinase / homoserine dehydrogenase 1: Sbal195_1304; bifunctional aspartokinase / homoserine dehydrogenase 2: Sbal195_0561.
4) L-Homoserine <=> O-Succinyl-L-homoserine. Succinyl-CoA + L-Homoserine <=> CoA + O-Succinyl-L-homoserine (R01777, EC 2.3.1.46). Catalysed by homoserine O-succinyltransferase/O-acetyltransferase: Sbal195_1524.
5) O-Succinyl-L-homoserine => L-Cystathionine. O-Succinyl-L-homoserine + L-Cysteine <=> L-Cystathionine + Succinate (R03260, EC 2.5.1.48). Catalysed by cystathionine gamma-synthase: Sbal195_0560.
6) From the product of step 3: L-Homoserine => O-Phospho-L-homoserine. ATP + L-Homoserine <=> ADP + O-Phospho-L-homoserine (R01771, EC 2.7.1.39). Catalysed by homoserine kinase: Sbal195_1305.
7) O-Phospho-L-homoserine => L-Cystathionine. Reaction R13363. No gene is listed for this step.
8) L-Cystathionine => L-Homocysteine. L-Cystathionine + H2O <=> L-Homocysteine + Ammonia + Pyruvate (R01286, EC 4.4.1.13). Catalysed by cysteine-S-conjugate beta-lyase: Sbal195_1873.
9) L-Homocysteine => L-Methionine. 5-Methyltetrahydrofolate + L-Homocysteine <=> Tetrahydrofolate + L-Methionine (R00946, EC 2.1.1.13). Catalysed by 5-methyltetrahydrofolate--homocysteine methyltransferase: Sbal195_1007. Alternatively: 5-Methyltetrahydropteroyltri-L-glutamate + L-Homocysteine <=> Tetrahydropteroyltri-L-glutamate + L-Methionine (R04405, EC 2.1.1.14). Catalysed by 5-methyltetrahydropteroyltriglutamate--homocysteine methyltransferase: Sbal195_3284, Sbal195_3763.

Cysteine biosynthesis, serine => cysteine (module M00021, complete in this genome)
1) L-Serine <=> O-Acetyl-L-serine. L-Serine + Acetyl-CoA <=> O-Acetyl-L-serine + CoA (R00586, EC 2.3.1.30). Catalysed by serine O-acetyltransferase: Sbal195_2504.
2) O-Acetyl-L-serine + Hydrogen sulfide => L-Cysteine. O-Acetyl-L-serine + Hydrogen sulfide <=> L-Cysteine + Acetate (R00897, EC 2.5.1.47). Catalysed by cysteine synthase: Sbal195_2764.

Methionine salvage pathway (module M00034, partly present)
1) L-Methionine => S-Adenosyl-L-methionine. Orthophosphate + Diphosphate + S-Adenosyl-L-methionine <=> ATP + L-Methionine + H2O (R00177, EC 2.5.1.6). Catalysed by S-adenosylmethionine synthetase: Sbal195_0452, Sbal195_3660.
2) S-Adenosyl-L-methionine => S-Adenosylmethioninamine. S-Adenosyl-L-methionine + H+ <=> S-Adenosylmethioninamine + CO2 (R00178, EC 4.1.1.50). Catalysed by S-adenosylmethionine decarboxylase: Sbal195_1806.
3) S-Adenosylmethioninamine => 5'-Methylthioadenosine. S-Adenosylmethioninamine + Putrescine <=> 5'-Methylthioadenosine + Spermidine (R01920, EC 2.5.1.16). Catalysed by spermidine synthase: Sbal195_0924.
4) 5'-Methylthioadenosine => 5-Methylthio-D-ribose. 5'-Methylthioadenosine + H2O <=> Adenine + 5-Methylthio-D-ribose (R01401, EC 3.2.2.9). Catalysed by adenosylhomocysteine nucleosidase: Sbal195_1253.
5) 5-Methylthio-D-ribose => S-Methyl-5-thio-D-ribose 1-phosphate. Reaction R04143. No gene is listed for this step.
- Alternative to steps 4-5: 5'-Methylthioadenosine => S-Methyl-5-thio-D-ribose 1-phosphate. 5'-Methylthioadenosine + Orthophosphate <=> Adenine + S-Methyl-5-thio-D-ribose 1-phosphate (R01402, EC 2.4.2.28). Catalysed by purine-nucleoside/S-methyl-5'-thioadenosine phosphorylase / adenosine deaminase: Sbal195_1120.
6) S-Methyl-5-thio-D-ribose 1-phosphate => S-Methyl-5-thio-D-ribulose 1-phosphate. Reaction R04420. No gene is listed for this step.
7) S-Methyl-5-thio-D-ribulose 1-phosphate => 2,3-Diketo-5-methylthiopentyl-1-phosphate. Reaction R07392. No gene is listed for this step.
8) 2,3-Diketo-5-methylthiopentyl-1-phosphate => 2-Hydroxy-3-keto-5-methylthiopentenyl-1-phosphate. Reaction R07393. No gene is listed for this step.
9) 2-Hydroxy-3-keto-5-methylthiopentenyl-1-phosphate => 1,2-Dihydroxy-5-(methylthio)pent-1-en-3-one. Reaction R07394. No gene is listed for this step.
- Alternative to steps 8-9: 2,3-Diketo-5-methylthiopentyl-1-phosphate => 1,2-Dihydroxy-5-(methylthio)pent-1-en-3-one. 2,3-Diketo-5-methylthiopentyl-1-phosphate + H2O <=> 1,2-Dihydroxy-5-(methylthio)pent-1-en-3-one + Orthophosphate (R07395, EC 3.1.3.77). Catalysed by enolase-phosphatase E1: Sbal195_0091.
10) 1,2-Dihydroxy-5-(methylthio)pent-1-en-3-one => 4-Methylthio-2-oxobutanoic acid. Reaction R07364. No gene is listed for this step.
11) 4-Methylthio-2-oxobutanoic acid => L-Methionine. 4-Methylthio-2-oxobutanoic acid + L-Glutamate <=> L-Methionine + 2-Oxoglutarate (R07396, EC 2.6.1.57). Catalysed by aromatic-amino-acid transaminase: Sbal195_2206.

Cysteine biosynthesis, methionine => cysteine (module M00609, partly present)
1) L-Methionine => S-Adenosyl-L-methionine. Reaction R00177 (Sbal195_0452, Sbal195_3660), as in step 1 of module M00034.
2) S-Adenosyl-L-methionine => S-Adenosyl-L-homocysteine. Reaction R10404. No gene is listed for this step.
3) S-Adenosyl-L-homocysteine => S-Ribosyl-L-homocysteine. S-Adenosyl-L-homocysteine + H2O <=> S-Ribosyl-L-homocysteine + Adenine (R00194, EC 3.2.2.9). Catalysed by adenosylhomocysteine nucleosidase: Sbal195_1253.
4) S-Ribosyl-L-homocysteine => L-Homocysteine. S-Ribosyl-L-homocysteine <=> (S)-4,5-Dihydroxypentane-2,3-dione + L-Homocysteine (R01291, EC 4.4.1.21). Catalysed by S-ribosylhomocysteine lyase: Sbal195_3565.
5) L-Homocysteine => L-Cystathionine. Reaction R10305. No gene is listed for this step.
6) L-Cystathionine <=> L-Cysteine. Reaction R01001. No gene is listed for this step.

Further reactions
- S-Adenosyl-L-methionine => S-Adenosyl-L-homocysteine. S-Adenosyl-L-methionine + DNA cytosine <=> S-Adenosyl-L-homocysteine + 5-Methylcytosine in DNA (R04858, EC 2.1.1.37). Catalysed by DNA (cytosine-5)-methyltransferase 1: Sbal195_0372, Sbal195_1961, Sbal195_2003, Sbal195_3506.
- L-Methionine => Methanethiol. L-Methionine + H2O <=> Methanethiol + Ammonia + 2-Oxobutanoate (R00654, EC 4.4.1.11). Catalysed by methionine-gamma-lyase: Sbal195_0316, Sbal195_1645.
- Methanethiol => L-Methionine. O-Acetyl-L-homoserine + Methanethiol <=> L-Methionine + Acetate (R00651, EC 2.5.1.49). Catalysed by O-acetylhomoserine (thiol)-lyase: Sbal195_3571.
- L-Homoserine => O-Acetyl-L-homoserine. Acetyl-CoA + L-Homoserine <=> CoA + O-Acetyl-L-homoserine (R01776, EC 2.3.1.31). Catalysed by homoserine O-succinyltransferase/O-acetyltransferase: Sbal195_1524.
- O-Acetyl-L-homoserine => L-Homocysteine. O-Acetyl-L-homoserine + Hydrogen sulfide <=> L-Homocysteine + Acetate (R01287, EC 2.5.1.49). Catalysed by O-acetylhomoserine (thiol)-lyase: Sbal195_3571.
- O-Acetyl-L-homoserine => L-Homocysteine. O-Acetyl-L-homoserine + Thiosulfate + Thioredoxin + H+ <=> L-Homocysteine + Sulfite + Thioredoxin disulfide + Acetate (R02026). Catalysed by cystathionine gamma-synthase: Sbal195_0560; O-acetylhomoserine (thiol)-lyase: Sbal195_3571.
- O-Acetyl-L-homoserine => L-Cystathionine. O-Acetyl-L-homoserine + L-Cysteine <=> L-Cystathionine + Acetate (R03217, EC 2.5.1.48). Catalysed by cystathionine gamma-synthase: Sbal195_0560.
- O-Succinyl-L-homoserine => 2-Oxobutanoate. O-Succinyl-L-homoserine + H2O <=> 2-Oxobutanoate + Succinate + Ammonia (R00999, EC 2.5.1.48). Catalysed by cystathionine gamma-synthase: Sbal195_0560.
- 2-Oxobutanoate <=> (S)-2-Aminobutanoate. (S)-2-Aminobutanoate + 2-Oxoglutarate <=> 2-Oxobutanoate + L-Glutamate (R10991, EC 2.6.1.42). Catalysed by branched-chain amino acid aminotransferase: Sbal195_4146.
- (S)-2-Aminobutanoate => gamma-L-Glutamyl-L-2-aminobutyrate. ATP + L-Glutamate + (S)-2-Aminobutanoate <=> ADP + Orthophosphate + gamma-L-Glutamyl-L-2-aminobutyrate (R10993, EC 6.3.2.2). Catalysed by glutamate---cysteine ligase: Sbal195_1132.
- O-Succinyl-L-homoserine => L-Homocysteine. O-Succinyl-L-homoserine + Hydrogen sulfide <=> L-Homocysteine + Succinate (R01288, EC 2.5.1.48). Catalysed by cystathionine gamma-synthase: Sbal195_0560.
- L-Cysteine <=> Pyruvate. L-Cysteine + H2O <=> Hydrogen sulfide + Pyruvate + Ammonia (R00782, EC 4.4.1.13, 4.4.1.28). Catalysed by cysteine-S-conjugate beta-lyase: Sbal195_1873; L-cysteine desulfidase: Sbal195_2163.
- 3-Sulfino-L-alanine => 3-Sulfinylpyruvate. 3-Sulfino-L-alanine + 2-Oxoglutarate <=> 3-Sulfinylpyruvate + L-Glutamate (R02619, EC 2.6.1.1). Catalysed by aspartate aminotransferase: Sbal195_2399.
- Mercaptopyruvate => Pyruvate. Mercaptopyruvate + Thioredoxin <=> Hydrogen sulfide + Pyruvate + Thioredoxin disulfide (R03105, EC 2.8.1.2). Catalysed by thiosulfate/3-mercaptopyruvate sulfurtransferase: Sbal195_1192.
- L-Cysteine <=> Mercaptopyruvate. L-Cysteine + 2-Oxoglutarate <=> Mercaptopyruvate + Glutamate (R00896, EC 2.6.1.1). Catalysed by aspartate aminotransferase: Sbal195_2399.
- L-Cysteate <=> 3-Sulfopyruvate. L-Cysteate + 2-Oxoglutarate <=> 3-Sulfopyruvate + L-Glutamate (R02433, EC 2.6.1.1). Catalysed by aspartate aminotransferase: Sbal195_2399.
- L-Cystine => Thiocysteine. L-Cystine + H2O <=> Pyruvate + Ammonia + Thiocysteine (R02408, EC 4.4.1.13). Catalysed by cysteine-S-conjugate beta-lyase: Sbal195_1873.
- L-Serine => Dehydroalanine. L-Serine <=> Dehydroalanine + H2O (R00590, EC 4.3.1.17). Catalysed by L-serine dehydratase: Sbal195_2524.
- O-Phospho-L-serine <=> 3-Phosphonooxypyruvate. O-Phospho-L-serine + 2-Oxoglutarate <=> 3-Phosphonooxypyruvate + L-Glutamate (R04173, EC 2.6.1.52). Catalysed by phosphoserine aminotransferase: Sbal195_2403.
- 3-Phosphonooxypyruvate <=> 3-Phospho-D-glycerate. 3-Phospho-D-glycerate + NAD+ <=> 3-Phosphonooxypyruvate + NADH + H+ (R01513, EC 1.1.1.95). Catalysed by D-3-phosphoglycerate dehydrogenase / 2-oxoglutarate reductase: Sbal195_0873.
- O-Phospho-L-serine => L-Cysteine. O-Phospho-L-serine + Hydrogen sulfide <=> L-Cysteine + Orthophosphate (R07274, EC 2.5.1.47). Catalysed by cysteine synthase: Sbal195_2764.
- O-Acetyl-L-serine => S-Sulfo-L-cysteine. O-Acetyl-L-serine + Thiosulfate <=> S-Sulfo-L-cysteine + Acetate (R03132, EC 2.5.1.144). Catalysed by S-sulfo-L-cysteine synthase (O-acetyl-L-serine-dependent): Sbal195_1100.
- L-Methionine S-oxide => L-Methionine. L-Methionine + Thioredoxin disulfide + H2O <=> L-Methionine S-oxide + Thioredoxin (R02025, EC 1.8.4.14). Catalysed by L-methionine (R)-S-oxide reductase: Sbal195_2562.
- (2R)-3-Sulfolactate <=> 3-Sulfopyruvate. (2R)-3-Sulfolactate + NAD+ <=> 3-Sulfopyruvate + NADH + H+ (R07136, EC 1.1.1.37). Catalysed by malate dehydrogenase: Sbal195_3809.

Modules complete in this genome
- Cysteine biosynthesis, serine => cysteine (M00021)
- Methionine biosynthesis, aspartate => homoserine => methionine (M00017)
